FMN biosynthesis in Flavobacterium saccharophilum

Class: Cofactor biosynthesis. Proteins placed by automatic annotation (unreviewed entries).

Sub-pathway: FMN from riboflavin (ATP route)
Step 1 of 1: riboflavin kinase (EC 2.7.1.26); FAD synthase (EC 2.7.7.2). Genes: SAMN05444366_0261 (A0A1M6ZGH2)
  riboflavin + ATP = FMN + ADP + H(+) [RHEA:14357]
  FMN + ATP + H(+) = FAD + diphosphate [RHEA:17237]
